A KEGG organism pathway
Organism: Candida albicans (Eukaryotes > Fungi > Ascomycetes > Pichiomycetes)
Genes are placed on KEGG's reference pathway by orthology. The organism may not use every step.

Reactions:
D-Glucuronate <=> L-Gulonate. L-Gulonate + NADP+ <=> D-Glucuronate + NADPH + H+ (R01481, EC 1.1.1.2). Catalysed by alcohol dehydrogenase (NADP+): CaO19.5517 (CAALFM_C602480WA).
myo-Inositol => D-Glucuronate. myo-Inositol + Oxygen <=> D-Glucuronate + H2O (R01184, EC 1.13.99.1). Catalysed by inositol oxygenase: CaO19.3894 (CAALFM_C504120CA).
D-Glucuronolactone <=> D-Glucarate. D-Glucuronolactone + NAD+ + 2 H2O <=> D-Glucarate + NADH + H+ (R02957, EC 1.2.1.3). Catalysed by aldehyde dehydrogenase (NAD+): CaO19.6066 (CAALFM_C100410CA), ALD5 (CAALFM_C202970CA), CaO19.6518 (CAALFM_C702010CA), CaO19.6306 (CAALFM_CR04870CA).
2,5-Dioxopentanoate <=> 2-Oxoglutarate. 2,5-Dioxopentanoate + NADP+ + H2O <=> 2-Oxoglutarate + NADPH + H+ (R00264, EC 1.2.1.3). Catalysed by aldehyde dehydrogenase (NAD+): CaO19.6066, ALD5, CaO19.6518, CaO19.6306.
D-Arabinose <=> D-Arabinono-1,4-lactone. D-Arabinose + NAD+ <=> D-Arabinono-1,4-lactone + NADH + H+ (R01574, EC 1.1.1.116, 1.1.1.117). Catalysed by D-arabinose 1-dehydrogenase: CaO19.5665 (CAALFM_C400380WA); D-arabinose 1-dehydrogenase: ARA1 (CAALFM_C208130WA).
D-Arabinono-1,4-lactone => Dehydro-D-arabinono-1,4-lactone. D-Arabinono-1,4-lactone + Oxygen <=> Dehydro-D-arabinono-1,4-lactone + Hydrogen peroxide (R02715, EC 1.1.3.37). Catalysed by D-arabinono-1,4-lactone oxidase: ALO1 (CAALFM_CR09790WA).
D-Arabinose <=> D-Arabinono-1,4-lactone. D-Arabinose + NADP+ <=> D-Arabinono-1,4-lactone + NADPH + H+ (R01575, EC 1.1.1.117). Catalysed by D-arabinose 1-dehydrogenase: ARA1.

Compounds on the reference map, across all species:
Pyruvate; 2-Oxoglutarate; UDP-glucose; Ascorbate; GDP-mannose; myo-Inositol; UDP-glucuronate; D-Glucuronate; D-Arabinose; D-Xylulose 5-phosphate; L-Arabinose; D-Galacturonate; 2,5-Dioxopentanoate; L-Arabinonate; D-Tagaturonate; UDP-D-galacturonate; 3-Dehydro-L-gulonate; D-Arabinono-1,4-lactone; 5-Dehydro-4-deoxy-D-glucarate; 2-Dehydro-3-deoxy-L-arabinonate; L-Gulonate; D-Glucarate; D-Arabinonate; D-Galactarate; L-Gulono-1,4-lactone; Monodehydroascorbate; L-Ribulose 5-phosphate; L-Arabinono-1,4-lactone; L-Galactono-1,4-lactone; 2-Hydroxy-3-oxopropanoate; Threonate; L-Galactose; GDP-L-galactose; D-Glucuronolactone; beta-D-Glucuronoside; 3-Dehydro-L-threonate; L-xylo-Hexulonolactone; L-Xylulose 5-phosphate; 2-Dehydro-3-deoxy-D-xylonate; 2-Dehydro-3-deoxy-D-glucarate; 1-Phospho-alpha-D-galacturonate; (4R,5S)-4,5,6-Trihydroxy-2,3-dioxohexanoate; D-Glucuronate 1-phosphate; L-Xylonate; L-Lyxonate; Dehydroascorbate; Dehydro-D-arabinono-1,4-lactone; 3-Dehydro-L-gulonate 6-phosphate; L-Gulose; L-Gulose 1-phosphate; GDP-L-gulose; beta-L-Galactose 1-phosphate; L-Galactonate; L-Ascorbate 6-phosphate; D-Galactaro-1,5-lactone; D-Galactaro-1,4-lactone; L-Galactono-1,5-lactone

The pathway described above: Ascorbate and aldarate metabolism - Candida albicans
KEGG pathway cal00053
Class: Metabolism > Carbohydrate metabolism

Related pathways:
Citrate cycle (TCA cycle); Pentose and glucuronate interconversions; Fructose and mannose metabolism; Amino sugar and nucleotide sugar metabolism; Glyoxylate and dicarboxylate metabolism

References:
Linster CL and Van Schaftingen E. Vitamin C. Biosynthesis, recycling and degradation in mammals. FEBS J 274:1-22 (2007) doi:10.1111/j.1742-4658.2006.05607.x
Valpuesta V and Botella MA. Biosynthesis of L-ascorbic acid in plants: new pathways for an old antioxidant. Trends Plant Sci 9:573-7 (2004) doi:10.1016/j.tplants.2004.10.002
Davey MW et al. Ascorbate biosynthesis in Arabidopsis cell suspension culture. Plant Physiol 121:535-43 (1999) doi:10.1104/pp.121.2.535
Conklin PL et al. Arabidopsis thaliana VTC4 encodes L-galactose-1-P phosphatase, a plant ascorbic acid biosynthetic enzyme. J Biol Chem 281:15662-70 (2006) doi:10.1074/jbc.M601409200
Linster CL et al. Arabidopsis VTC2 Encodes a GDP-L-Galactose Phosphorylase, the Last Unknown Enzyme in the Smirnoff-Wheeler Pathway to Ascorbic Acid in Plants. J Biol Chem 282:18879-85 (2007) doi:10.1074/jbc.M702094200
Campos E et al. Regulation of expression of the divergent ulaG and ulaABCDEF operons involved in LaAscorbate dissimilation in Escherichia coli. J Bacteriol 186:1720-8 (2004) doi:10.1128/JB.186.6.1720-1728.2004
Zhang Z et al. The ascorbate transporter of Escherichia coli. J Bacteriol 185:2243-50 (2003) doi:10.1128/JB.185.7.2243-2250.2003
